Organism: Naegleria fowleri. Proteins placed by automatic annotation (unreviewed entries).

Sub-pathway: acetoacetate from (S)-3-hydroxy-3-methylglutaryl-CoA
Step 1 of 1: hydroxymethylglutaryl-CoA lyase (EC 4.1.3.4). Genes: FDP41_006630 (A0A6A5BKC6)
  (3S)-3-hydroxy-3-methylglutaryl-CoA = acetoacetate + acetyl-CoA [RHEA:24404]

Pathway: (S)-3-hydroxy-3-methylglutaryl-CoA degradation (metabolic intermediate metabolism) in Naegleria fowleri.
